One subsystem of EMBL GEMs Paenibacillus polymyxa SC2, a genome-scale metabolic model of Paenibacillus polymyxa SC2: 4 reactions and 3 genes.
The model file names no subsystems; reactions are grouped by the subsystem or pathway that their identifiers have in BiGG, VMH, KEGG or MetaCyc, so a group may be only a fragment of its pathway.

1. Galactose 1 phosphate uridylyltransferase, EC 2.7.7.64
   Alpha-D-Galactose 1-phosphate + H+ + UTP <=> Diphosphate + UDPgalactose  (cytosol)
   Genes: WP_013372585.1

2. Raffinose galactohydrolase, EC 3.2.1.22
   H2O + Raffinose => D-Galactose + Sucrose  (cytosol)
   Genes: WP_013369404.1

3. Beta-glucuronidase (tryptophanyl)
   H2O + Tryptophanyl-beta-D-glucuronide => D-Glucuronate + H+ + L-Tryptophan  (cytosol)
   Genes: WP_013371283.1

4. Glucuronosyltransferase (tryptophanyl)
   L-Tryptophan + UDP-D-glucuronate <=> UDP + Tryptophanyl-beta-D-glucuronide  (cytosol)

Genes: WP_013372585.1, WP_013371283.1, WP_013369404.1

Subsystem: Galactose metabolism